Ectoine biosynthesis in Sphingobium lactosutens DS20

Class: Amine and polyamine biosynthesis. Proteins placed by automatic annotation (unreviewed entries).

Sub-pathway: L-ectoine from L-aspartate 4-semialdehyde
Step 1 of 3: diaminobutyrate--2-oxoglutarate transaminase (EC 2.6.1.76). Genes: RLDS_14615 (T0HPQ0)
  L-2,4-diaminobutanoate + 2-oxoglutarate = L-aspartate 4-semialdehyde + L-glutamate [RHEA:11160]
Step 2 of 3: diaminobutyrate acetyltransferase (EC 2.3.1.178). Genes: ectA (RLDS_14620, T0IWS6)
  L-2,4-diaminobutanoate + acetyl-CoA = (2S)-4-acetamido-2-aminobutanoate + CoA + H(+) [RHEA:16901]
Step 3 of 3: ectoine synthase (EC 4.2.1.108). Genes: ectC (RLDS_14610, T0HMB8)
  (2S)-4-acetamido-2-aminobutanoate = L-ectoine + H2O [RHEA:17281]
